Selenocysteinyl-tRNA(Sec) biosynthesis in Paracoccus salipaludis

Class: Aminoacyl-tRNA biosynthesis. Proteins placed by automatic annotation (unreviewed entries).

Sub-pathway: L-seryl-tRNA(Sec) from L-serine and tRNA(Sec)
Step 1 of 1: serine--tRNA ligase (EC 6.1.1.11). Genes: serS (CK240_03760, A0A2A2GLV4)
  tRNA(Sec) + L-serine + ATP = L-seryl-tRNA(Sec) + AMP + diphosphate + H(+) [RHEA:42580]
  tRNA(Ser) + L-serine + ATP = L-seryl-tRNA(Ser) + AMP + diphosphate + H(+) [RHEA:12292]

Sub-pathway: selenocysteinyl-tRNA(Sec) from L-seryl-tRNA(Sec) (bacterial route)
Step 1 of 1: L-seryl-tRNA(Sec) selenium transferase (EC 2.9.1.1). Genes: selA (CK240_12590, A0A2A2GIY7)
  L-seryl-tRNA(Sec) + selenophosphate + H(+) = L-selenocysteinyl-tRNA(Sec) + phosphate [RHEA:22728]
